A KEGG organism pathway
Organism: Petrimonas sp. IBARAKI (Prokaryotes > Bacteria > Bacteroidota > Petrimonas)
Projected from a reference pathway through KEGG orthologs, so not all of it need apply to this organism.
Only part of this genome's gene assignments is listed here.

## Reaction sequence 1
1) D-Glucose 1-phosphate => dTDP-glucose. dTTP + D-Glucose 1-phosphate <=> Diphosphate + dTDP-glucose (R02328, EC 2.7.7.24). Catalysed by glucose-1-phosphate thymidylyltransferase: PEIBARAKI_4468.
2) dTDP-glucose => dTDP-4-oxo-6-deoxy-D-glucose. dTDP-glucose <=> dTDP-4-oxo-6-deoxy-D-glucose + H2O (R06513, EC 4.2.1.46). Catalysed by dTDP-glucose 4,6-dehydratase: PEIBARAKI_4466.
3) dTDP-4-oxo-6-deoxy-D-glucose <=> dTDP-4-dehydro-beta-L-rhamnose (R06514, EC 5.1.3.13). Catalysed by dTDP-4-dehydrorhamnose 3,5-epimerase: PEIBARAKI_4467.
4) dTDP-4-dehydro-beta-L-rhamnose => dTDP-L-rhamnose. dTDP-L-rhamnose + NADP+ <=> dTDP-4-dehydro-beta-L-rhamnose + NADPH + H+ (R02777, EC 1.1.1.133). Catalysed by dTDP-4-dehydrorhamnose reductase: PEIBARAKI_5189.

## Further reactions
- D-Glucose 1-phosphate <=> D-Glucose 6-phosphate (R08639, EC 5.4.2.2). Catalysed by phosphoglucomutase: PEIBARAKI_5098.
- 1D-myo-Inositol 3-phosphate => myo-Inositol. 1D-myo-Inositol 3-phosphate + H2O <=> myo-Inositol + Orthophosphate (R01187, EC 3.1.3.25). Catalysed by myo-inositol-1(or 4)-monophosphatase: PEIBARAKI_6182.
- myo-Inositol => 2,4,6/3,5-Pentahydroxycyclohexanone. myo-Inositol + NAD+ <=> 2,4,6/3,5-Pentahydroxycyclohexanone + NADH + H+ (R01183, EC 1.1.1.18). Catalysed by myo-inositol 2-dehydrogenase / D-chiro-inositol 1-dehydrogenase: PEIBARAKI_4687.
- D-Glucose => D-Glucose 6-phosphate. ATP + D-Glucose <=> ADP + D-Glucose 6-phosphate (R00299, EC 2.7.1.2). Catalysed by glucokinase: PEIBARAKI_4842, PEIBARAKI_5474, PEIBARAKI_5791.

The pathway described above: Streptomycin biosynthesis - Petrimonas sp. IBARAKI
KEGG pathway pet00521
Class: Metabolism > Biosynthesis of other secondary metabolites

Streptomycin is an aminocyclitol-aminoglycoside antibiotic produced by Streptomyces griseus. Streptomycin consists of aminocyclitol (streptidine), 6-deoxyhexose (streptose), and N-methyl-L-glucosamine moieties, which are formed by independent biosynthetic pathways. All of the moieties are derived from D-glucose. The streptidine moiety is synthesized via myo-inositol, which is then oxidized at C-1 and transaminated to give scyllo-inosamine. After phosphorylation, the compound is transamidinated by arginine. The same procedure is repeated at the C-3 position. The streptose moiety is made from D-glucose via a dTDP-glucose pathway. The exact biosynthetic route for the N-methyl-L-glucosamine moiety is unknown, though the biosynthetic gene cluster have been proposed.

## Modules complete in this genome
- dTDP-L-Rha biosynthesis, Glc-1P => dTDP-L-Rha (M00793)
